EMBL GEMs Mariniblastus fucicola FC18: Mannan Metabolism
Organism: Mariniblastus fucicola FC18
6 reactions and 2 genes.
The model file names no subsystems; reactions are grouped by the subsystem or pathway that their identifiers have in BiGG, VMH, KEGG or MetaCyc, so a group may be only a fragment of its pathway.

1. Hydrolysis of galactomannan (extracellular)
   149 H2O + Galactomannan (n=600 repeat units mannose, alpha-1,4 man) → 150 Galactomannan(n=4 repeat units mannose, alpha-1,4 man)  (extracellular space)
   Genes: WP_075084712.1

2. Hydrolysis of galactomannan (extracellular)
   99 H2O + Galactomannan (n=600 repeat units mannose, alpha-1,4 man) → 100 Galactomannan(n=6 repeat units mannose, alpha-1,4 man)  (extracellular space)
   Genes: WP_075084712.1

3. Hydrolysis of galactomannan (extracellular)
   124 H2O + Galactomannan (n=600 repeat units mannose, alpha-1,4 man) → 75 Galactomannan(n=4 repeat units mannose, alpha-1,4 man) + 50 Galactomannan(n=6 repeat units mannose, alpha-1,4 man)  (extracellular space)
   Genes: WP_075084712.1

4. Hydrolysis of glucomannan (extracellular)
   149 H2O + Glucomannan (n=600 repeat units, glc beta-1,4 man) → 150 Glucomannan (n=4 repeat units, glc beta-1,4 man)  (extracellular space)
   Genes: WP_075084042.1 and WP_075084712.1

5. Hydrolysis of glucomannan (extracellular)
   99 H2O + Glucomannan (n=600 repeat units, glc beta-1,4 man) → 100 Glucomannan (n=6 repeat units, glc beta-1,4 man)  (extracellular space)
   Genes: WP_075084042.1 and WP_075084712.1

6. Hydrolysis of glucomannan (extracellular)
   124 H2O + Glucomannan (n=600 repeat units, glc beta-1,4 man) → 75 Glucomannan (n=4 repeat units, glc beta-1,4 man) + 50 Glucomannan (n=6 repeat units, glc beta-1,4 man)  (extracellular space)
   Genes: WP_075084042.1 and WP_075084712.1